A KEGG organism pathway
Organism: Tepidimonas taiwanensis (Prokaryotes > Bacteria > Betaproteobacteria > Tepidimonas)
Projected from a reference pathway through KEGG orthologs, so not all of it need apply to this organism.

Interactions and regulation (reference wiring, genes placed by orthology)
  Key: -> activation, -| inhibition, => induced expression, =| repressed expression, --- binding, -+- dissociation, ..> indirect effect, -/- lost interaction, ... state change.
  Orthophosphate is linked to phoR (relation type not given)
  phoR -> phoB; LCC91_05990 [phoB1] (phosphorylation)
  Nitrate/Nitrite is linked to LCC91_04670 [narX] (relation type not given)
  LCC91_04670 [narX] -> LCC91_04675 [narL] (phosphorylation)
  LCC91_04675 [narL] => LCC91_04700 [narG]; narH; narJ; narI
  Potassium cation is linked to LCC91_04450 [envZ] (relation type not given)
  LCC91_04450 [envZ] -> ompR (phosphorylation)
  Copper is linked to LCC91_13455 [cusS] (relation type not given)
  LCC91_13455 [cusS] -> LCC91_13460 [cusR] (phosphorylation)
  LCC91_10970 [tctE] -> LCC91_10965 [tctD] (phosphorylation)
  LCC91_10965 [tctD] => LCC91_05220 [tctA]/LCC91_10985 [tctA]; LCC91_05225 [tctB]/LCC91_10980 [tctB]; LCC91_10960 [tctC]/LCC91_10975 [tctC]
  LCC91_05045 [glnD] -> LCC91_04280 [glnB]
  LCC91_04280 [glnB] -> LCC91_07500 [glnL]
  LCC91_07500 [glnL] -> ntrC (phosphorylation)
  ntrC => glnA/LCC91_12185 [glnA]/LCC91_13705 [glnA]
  Nitrogen is linked to LCC91_07500 [glnL] and LCC91_13345 [ntrY] (relation type not given)
  LCC91_13345 [ntrY] -> LCC91_13350 [ntrX] (phosphorylation)
  LCC91_08765 [pilS] -> the complex of LCC91_08785 [pilR] + rpoN (phosphorylation)
  the complex of LCC91_11220 [pilJ] + LCC91_09600 [chpA]/LCC91_11215 [chpA] + LCC91_11225 [pilI] -> LCC91_11235 [pilG]; LCC91_11230 [pilH] (phosphorylation)
  the complex of LCC91_07385 [cheA] + LCC91_12240 [aer] group (LCC91_12240 [aer], LCC91_13790 [aer], LCC91_11480 [mcp], LCC91_11680 [mcp]) + LCC91_00625 [cheW] -> cheY/LCC91_07380 [cheY]; LCC91_07400 [cheB]; LCC91_10575 [cheV] (phosphorylation)
  LCC91_07400 [cheB] -| LCC91_12240 [aer] group (demethylation)
  LCC91_07390 [cheR] -> LCC91_12240 [aer] group (methylation)
  Succinate/Fumarate is linked to LCC91_11930 [dctS] (relation type not given)
  LCC91_08560 [algZ] -> LCC91_07555 [algR] (phosphorylation)
  flgM -| LCC91_01160 [fliA]

Genes
  phoR (LCC91_04985): phosphate regulon sensor histidine kinase PhoR [K07636; EC 2.7.13.3]
  phoB (LCC91_04980): phosphate regulon transcriptional regulator PhoB [K07657]
  LCC91_05990: response regulator [K07658]
  LCC91_04970: PstS family phosphate ABC transporter substrate-binding protein [K02040]
  LCC91_04450: ATP-binding protein [K07638; EC 2.7.13.3]
  ompR (LCC91_04455): two-component system response regulator OmpR [K07659]
  LCC91_09805: DegQ family serine endoprotease [K04771; EC 3.4.21.107]
  LCC91_13455: heavy metal sensor histidine kinase [K07644; EC 2.7.13.3]
  LCC91_13460: heavy metal response regulator transcription factor [K07665]
  flhD (LCC91_12325): flagellar transcriptional regulator FlhD [K02403]
  LCC91_00195: FlhC family transcriptional regulator [K02402]
  flhC (LCC91_12330): flagellar transcriptional regulator FlhC [K02402]
  LCC91_07270: flagellin [K02406]
  LCC91_07280: flagellin [K02406]
  LCC91_01160: RNA polymerase sigma factor FliA [K02405]
  motA (LCC91_01120): flagellar motor stator protein MotA [K02556]
  LCC91_06380: MotA/TolQ/ExbB proton channel family protein [K02556]
  LCC91_10970: sensor histidine kinase N-terminal domain-containing protein [K07649; EC 2.7.13.3]
  LCC91_10965: response regulator [K07774]
  LCC91_05220: tripartite tricarboxylate transporter permease [K07793]
  LCC91_10985: tripartite tricarboxylate transporter permease [K07793]
  LCC91_05225: tripartite tricarboxylate transporter TctB family protein [K07794]
  LCC91_10980: tripartite tricarboxylate transporter TctB family protein [K07794]
  LCC91_10960: tripartite tricarboxylate transporter substrate binding protein [K07795]
  LCC91_10975: tripartite tricarboxylate transporter substrate binding protein [K07795]
  LCC91_08465: COX15/CtaA family protein [K02259; EC 1.17.99.9]
  dnaA (LCC91_00005): chromosomal replication initiator protein DnaA [K02313]
  LCC91_09635: CoA ester lyase [K01644; EC 4.1.3.34]
  LCC91_08560: histidine kinase [K08082; EC 2.7.13.3]
  LCC91_07555: LytTR family DNA-binding domain-containing protein [K08083]
  LCC91_04670: histidine kinase [K07673; EC 2.7.13.3]
  LCC91_04675: response regulator [K07684]
  LCC91_04700: nitrate reductase subunit alpha [K00370; EC 1.7.5.1, 1.7.99.-]
  narH (LCC91_04705): nitrate reductase subunit beta [K00371; EC 1.7.5.1, 1.7.99.-]
  narI (LCC91_04715): respiratory nitrate reductase subunit gamma [K00374; EC 1.7.5.1, 1.7.99.-]
  narJ (LCC91_04710): nitrate reductase molybdenum cofactor assembly chaperone [K00373]
  LCC91_07365: response regulator transcription factor [K07689]
  LCC91_02390: fatty acid desaturase [K10255; EC 1.14.19.23, 1.14.19.45]
  LCC91_05045: [protein-PII] uridylyltransferase [K00990; EC 2.7.7.59]
  LCC91_04280: P-II family nitrogen regulator [K04751]
  LCC91_07500: PAS domain-containing protein [K07708; EC 2.7.13.3]
  ntrC (LCC91_07495): nitrogen regulation protein NR(I) [K07712]
  LCC91_12185: glutamine synthetase family protein [K01915; EC 6.3.1.2]
  LCC91_13705: glutamine synthetase family protein [K01915; EC 6.3.1.2]
  glnA (LCC91_07510): type I glutamate--ammonia ligase [K01915; EC 6.3.1.2]
  LCC91_13345: HAMP domain-containing protein [K13598; EC 2.7.13.3]
  LCC91_13350: response regulator [K13599]
  LCC91_00810: acetyl-CoA C-acyltransferase [K00626; EC 2.3.1.9]
  LCC91_05555: acetyl-CoA C-acetyltransferase [K00626; EC 2.3.1.9]
  LCC91_05965: acetyl-CoA C-acyltransferase [K00626; EC 2.3.1.9]
  LCC91_08765: HAMP domain-containing histidine kinase [K02668; EC 2.7.13.3]
  LCC91_08785: sigma-54 dependent transcriptional regulator [K02667]
  rpoN (LCC91_12420): RNA polymerase factor sigma-54 [K03092]
  LCC91_07390: methyltransferase domain-containing protein [K00575; EC 2.1.1.80]
  LCC91_11480: methyl-accepting chemotaxis protein [K03406]
  LCC91_11680: methyl-accepting chemotaxis protein [K03406]
  LCC91_12240: methyl-accepting chemotaxis protein [K03776]
  LCC91_13790: methyl-accepting chemotaxis protein [K03776]
  LCC91_00625: chemotaxis protein CheW [K03408]
  LCC91_07385: chemotaxis protein CheW [K03407; EC 2.7.13.3]
  cheY (LCC91_01130): chemotaxis response regulator CheY [K03413]
  LCC91_07380: response regulator [K03413]
  LCC91_07400: chemotaxis response regulator protein-glutamate methylesterase [K03412; EC 3.1.1.61, 3.5.1.44]
  LCC91_10575: chemotaxis protein [K03415]
  LCC91_11220: methyl-accepting chemotaxis protein [K02660]
  LCC91_11225: chemotaxis protein CheW [K02659]
  LCC91_09600: Hpt domain-containing protein [K06596]
  LCC91_11215: Hpt domain-containing protein [K06596]
  LCC91_11235: response regulator [K02657]
  LCC91_11230: response regulator [K02658]
  LCC91_11930: PAS domain S-box protein [K11711; EC 2.7.13.3]
  LCC91_11920: TRAP transporter substrate-binding protein [K11688]
  LCC91_11925: DctP family TRAP transporter solute-binding subunit [K11688]
  LCC91_11915: TRAP transporter small permease [K11689]
  LCC91_11910: TRAP transporter large permease subunit [K11690]
  LCC91_10995: amino acid ABC transporter ATP-binding protein [K10004; EC 7.4.2.1]
  LCC91_11000: amino acid ABC transporter permease [K10002]
  LCC91_11005: amino acid ABC transporter permease [K10003]
  LCC91_11010: amino acid ABC transporter substrate-binding protein [K10001]
  LCC91_05680: Crp/Fnr family transcriptional regulator [K10914]
  petA (LCC91_10025): ubiquinol-cytochrome c reductase iron-sulfur subunit [K00411; EC 7.1.1.8]
  LCC91_10020: cytochrome bc complex cytochrome b subunit [K00412]
  LCC91_10015: cytochrome c1 [K00413]
  LCC91_08240: c-type cytochrome [K08738]
  LCC91_09115: c-type cytochrome [K08738]
  LCC91_10935: c-type cytochrome [K08738]
  ccoN (LCC91_09070): cytochrome-c oxidase, cbb3-type subunit I [K00404; EC 7.1.1.9]
  ccoO (LCC91_09065): cytochrome-c oxidase, cbb3-type subunit II [K00405]
  LCC91_09060: cbb3-type cytochrome c oxidase subunit 3 [K00407]
  ccoP (LCC91_09055): cytochrome-c oxidase, cbb3-type subunit III [K00406]
  LCC91_12000: cytochrome ubiquinol oxidase subunit I [K00425; EC 7.1.1.7]
  LCC91_12005: cytochrome d ubiquinol oxidase subunit II [K00426; EC 7.1.1.7]
  LCC91_07085: TolC family outer membrane protein [K12340]
  LCC91_12780: low molecular weight phosphotyrosine protein phosphatase [K25307; EC 3.1.3.48]
  flgM (LCC91_01170): flagellar biosynthesis anti-sigma factor FlgM [K02398]

Name of this pathway: Two-component system - Tepidimonas taiwanensis
KEGG pathway ttw02020
Class: Environmental Information Processing > Signal transduction
